# RNA processing > pre-RNA splicing > spliceosome-associated non-snRNP MOS4-associated complex (MAC) > associated components > component SYF2

Organism: Glycine max
Source: MapMan bin assignment (MapMan store resource 533)

Genes assigned to this bin (2):
- LOC100787714 (pre-mRNA-splicing factor syf2-like)
- LOC100811651 (pre-mRNA-splicing factor syf2)

Identifier: 16.1.3.2.7
Parent bin: RNA processing > pre-RNA splicing > spliceosome-associated non-snRNP MOS4-associated complex (MAC) > associated components
